Glycine, serine, alanine, and threonine metabolism in Imhoffiella purpurea AK35
Subsystem of EMBL GEMs Imhoffiella purpurea AK35, a genome-scale metabolic model of Imhoffiella purpurea AK35. It holds 3 reactions and 2 genes.
The model file names no subsystems; reactions are grouped by the subsystem or pathway that their identifiers have in BiGG, VMH, KEGG or MetaCyc, so a group may be only a fragment of its pathway.

1. HSDx, EC 1.1.1.3
   L-Homoserine + Nicotinamide adenine dinucleotide <-> L-Aspartate 4-semialdehyde + H+ + Nicotinamide adenine dinucleotide - reduced  (cytosol)
   Genes: WP_043755406.1

2. L-allo-Threonine Aldolase (THRA2i), EC 4.1.2.5
   L-Allo-threonine -> Acetaldehyde + Glycine  (cytosol)
   Genes: WP_043748275.1

3. Threonine aldolase (THRAi), EC 4.1.2.5
   L-Threonine -> Acetaldehyde + Glycine  (cytosol)
   Genes: WP_043748275.1